A KEGG organism pathway
Organism: Virgibacillus natechei (Prokaryotes > Bacteria > Bacilli > Virgibacillus)
Derived from the reference map by orthology, which does not show that the pathway is active here.
Only part of this genome's gene assignments is listed here.

Reaction sequence 1 (genes listed for only part of it)
1. L-Glutamate => N-Acetyl-L-glutamate. Acetyl-CoA + L-Glutamate <=> CoA + N-Acetyl-L-glutamate (R00259, EC 2.3.1.1). Catalysed by glutamate N-acetyltransferase / amino-acid N-acetyltransferase: argJ (OLD84_06710).
2. N-Acetyl-L-glutamate => N-Acetyl-L-glutamate 5-phosphate. ATP + N-Acetyl-L-glutamate <=> ADP + N-Acetyl-L-glutamate 5-phosphate (R02649, EC 2.7.2.8). Catalysed by acetylglutamate kinase: argB (OLD84_06715).
3. N-Acetyl-L-glutamate 5-phosphate => N-Acetyl-L-glutamate 5-semialdehyde. N-Acetyl-L-glutamate 5-semialdehyde + Orthophosphate + NADP+ <=> N-Acetyl-L-glutamate 5-phosphate + NADPH + H+ (R03443, EC 1.2.1.38). Catalysed by N-acetyl-gamma-glutamyl-phosphate reductase: argC (OLD84_06705).
4. N-Acetyl-L-glutamate 5-semialdehyde => N-Acetylornithine. Reaction R02283.
5. N-Acetylornithine <=> L-Ornithine. N-Acetylornithine + L-Glutamate <=> L-Ornithine + N-Acetyl-L-glutamate (R02282, EC 2.3.1.35). Catalysed by glutamate N-acetyltransferase / amino-acid N-acetyltransferase: argJ.

Further reactions
  Ammonia => L-Glutamine. ATP + L-Glutamate + Ammonia <=> ADP + Orthophosphate + L-Glutamine (R00253, EC 6.3.1.2). Catalysed by glutamine synthetase: glnA (OLD84_09460).
  L-Glutamine => Carbamoyl phosphate. 2 ATP + L-Glutamine + HCO3- + H2O <=> 2 ADP + Orthophosphate + L-Glutamate + Carbamoyl phosphate (R00575, EC 6.3.5.5). Catalysed by carbamoyl-phosphate synthase large subunit: carB (OLD84_06730), carB (OLD84_08695).
  Carbamoyl phosphate => L-Citrulline. Carbamoyl phosphate + L-Ornithine <=> Orthophosphate + L-Citrulline (R01398, EC 2.1.3.3). Catalysed by ornithine carbamoyltransferase: argF (OLD84_06735).
  L-Arginine => L-Ornithine + Urea. L-Arginine + H2O <=> L-Ornithine + Urea (R00551, EC 3.5.3.1). Catalysed by arginase: rocF (OLD84_01950).
  L-Glutamate <=> Ammonia. L-Glutamate + NADP+ + H2O <=> 2-Oxoglutarate + Ammonia + NADPH + H+ (R00248, EC 1.4.1.4). Catalysed by glutamate dehydrogenase (NADP+): gdhA (OLD84_18040).
  L-Glutamine => Ammonia. L-Glutamine + H2O <=> L-Glutamate + Ammonia (R00256, EC 6.3.5.5). Catalysed by carbamoyl-phosphate synthase large subunit: carB.
  Urea => Ammonia + HCO3-. Urea + 2 H2O <=> HCO3- + 2 Ammonia (R13420, EC 3.5.1.5). Catalysed by urease subunit alpha: ureC (OLD84_03890).
  2-Oxoglutarate => L-Glutamate. L-Aspartate + 2-Oxoglutarate <=> Oxaloacetate + L-Glutamate (R00355, EC 2.6.1.1). Catalysed by aspartate aminotransferase: OLD84_10060.

The pathway described above: Arginine biosynthesis - Virgibacillus natechei
KEGG pathway vnt00220
Class: Metabolism > Amino acid metabolism

Modules complete in this genome
  Ornithine biosynthesis, glutamate => ornithine (M00028)
